Mucin type O-glycan biosynthesis - Camelus ferus (Wild Bactrian camel)
KEGG pathway cfr00512
Organism: Camelus ferus (Wild Bactrian camel) (Eukaryotes > Animals > Mammals > Artiodactyla)
Genes are placed on KEGG's reference pathway by orthology. The organism may not use every step.
Class: Metabolism > Glycan biosynthesis and metabolism

O-glycans are a class of glycans that modify serine or threonine residues of proteins. Biosynthesis of O-glycans starts from the transfer of N-acetylgalactosamine (GalNAc) to serine or threonine. The first GalNAc may be extended with sugars including galactose, N-acetylglucosamine, fucose, or sialic acid, but not mannose, glucose, or xylose. Depending on the sugars added, there are four common O-glycan core structures, cores 1 through 4, and an additional four, cores 5 though 8. Mucins are highly O-glycosylated glycoproteins ubiquitous in mucous secretions on cell surfaces and in body fluids. Mucin O-glycans can be branched, and many sugars or groups of sugars are antigenic. Important modifications of mucin O-glycans include O-acetylation of sialic acid and O-sulfation of galactose and N-acetylglucosamine.

## O-glycan biosynthesis, mucin type core (module M00056, complete in this genome)
1. [Protein]-L-serine + UDP-N-acetyl-D-galactosamine => Tn antigen. UDP-N-acetyl-D-galactosamine + [Protein]-L-serine <=> UDP + Tn antigen (R05907, EC 2.4.1.41). Catalysed by polypeptide N-acetylgalactosaminyltransferase: GALNT11 (102503948), GALNT14 (102504167), GALNT2 (102506643), GALNTL6 (102506962), 102507996, GALNT7 (102508429), GALNT9 (102509293), GALNT15 (102509456), GALNT17 (102511582), GALNT3 (102512621), GALNT10 (102512674), 102514399, GALNT1 (102516451), GALNT6 (102518077), GALNT5 (102519758), GALNT16 (102520925), GALNT13 (102522012), GALNT18 (102522897), GALNT12 (102524443).
2. Tn antigen => Thomsen-Friedenreich antigen. UDP-D-galactose + Tn antigen <=> UDP + Thomsen-Friedenreich antigen (R05908, EC 2.4.1.122). Catalysed by glycoprotein-N-acetylgalactosamine 3-beta-galactosyltransferase: C1GALT1 (102514986); C1GALT1-specific chaperone 1: C1GALT1C1L (102505035), C1GALT1C1 (102514172).
3. Thomsen-Friedenreich antigen => (Gal)1 (GalNAc)1 (GlcNAc)1 (Ser/Thr)1. UDP-N-acetyl-D-glucosamine + Thomsen-Friedenreich antigen <=> UDP + G00025 (R05912, EC 2.4.1.102). Catalysed by beta-1,3-galactosyl-O-glycosyl-glycoprotein beta-1,6-N-acetylglucosaminyltransferase: GCNT1 (102509033); N-acetylglucosaminyltransferase 3, mucin type: GCNT3 (102524088); beta-1,6-N-acetylglucosaminyltransferase 4: GCNT4 (102508068).
4. From the product of step 1: Tn antigen => (GalNAc)1 (GlcNAc)1 (Ser/Thr)1. UDP-N-acetyl-D-glucosamine + Tn antigen <=> UDP + G00028 (R05909, EC 2.4.1.147). Catalysed by acetylgalactosaminyl-O-glycosyl-glycoprotein beta-1,3-N-acetylglucosaminyltransferase: B3GNT6 (102514253).
5. (GalNAc)1 (GlcNAc)1 (Ser/Thr)1 => (GalNAc)1 (GlcNAc)2 (Ser/Thr)1. UDP-N-acetyl-D-glucosamine + G00028 <=> UDP + G00029 (R05915, EC 2.4.1.148). Catalysed by N-acetylglucosaminyltransferase 3, mucin type: GCNT3.
6. From the product of step 1: Tn antigen => (GalNAc)1 (GlcNAc)1 (Ser/Thr)1. UDP-N-acetyl-D-glucosamine + Tn antigen <=> UDP + G00031 (R05910, EC 2.4.1.102). Catalysed by beta-1,3-galactosyl-O-glycosyl-glycoprotein beta-1,6-N-acetylglucosaminyltransferase: GCNT1.

## Further reactions
Tn antigen => Sialyl-Tn antigen. CMP-N-acetylneuraminate + Tn antigen <=> CMP + Sialyl-Tn antigen (R05911, EC 2.4.3.3). Catalysed by alpha-N-acetylgalactosaminide alpha-2,6-sialyltransferase (sialyltransferase 7A): ST6GALNAC1 (102521946).
Thomsen-Friedenreich antigen => Sialyl T antigen. CMP-N-acetylneuraminate + Thomsen-Friedenreich antigen <=> CMP + Sialyl T antigen (R05913, EC 2.4.3.4). Catalysed by beta-galactoside alpha-2,3-sialyltransferase (sialyltransferase 4A): ST3GAL1 (102516304); beta-galactoside alpha-2,3-sialyltransferase (sialyltransferase 4B): ST3GAL2 (102514165).
Sialyl T antigen => (Gal)1 (GalNAc)1 (Neu5Ac)2 (Ser/Thr)1. CMP-N-acetylneuraminate + Sialyl T antigen <=> CMP + G00027 (R05914, EC 2.4.3.3, 2.4.3.7). Catalysed by N-acetylgalactosaminide alpha-2,6-sialyltransferase (sialyltransferase 7C): ST6GALNAC3 (102505545); N-acetylgalactosaminide alpha-2,6-sialyltransferase (sialyltransferase 7D): ST6GALNAC4 (116663270); alpha-N-acetylgalactosaminide alpha-2,6-sialyltransferase (sialyltransferase 7A): ST6GALNAC1; alpha-N-acetylgalactosaminide alpha-2,6-sialyltransferase (sialyltransferase 7B): ST6GALNAC2 (102522194).
Thomsen-Friedenreich antigen => (Gal)1 (GalNAc)1 (Neu5Ac)1 (Ser/Thr)1. CMP-N-acetylneuraminate + Thomsen-Friedenreich antigen <=> CMP + G10794 (R12704, EC 2.4.3.3). Catalysed by alpha-N-acetylgalactosaminide alpha-2,6-sialyltransferase (sialyltransferase 7A): ST6GALNAC1; alpha-N-acetylgalactosaminide alpha-2,6-sialyltransferase (sialyltransferase 7B): ST6GALNAC2.
Thomsen-Friedenreich antigen => (Gal)1 (GalNAc)1 (GlcNAc)1 (Ser/Thr)1. UDP-N-acetyl-D-glucosamine + Thomsen-Friedenreich antigen <=> UDP + G13153 (R12705). Catalysed by beta-1,3-N-acetylglucosaminyltransferase 3: B3GNT3 (102512477).
(GalNAc)1 (GlcNAc)1 (Ser/Thr)1 => (Gal)1 (GalNAc)1 (GlcNAc)1 (Ser/Thr)1. UDP-D-galactose + G00031 <=> UDP + G00032 (R07628, EC 2.4.1.-). Catalysed by beta-1,4-galactosyltransferase 5: B4GALT5 (102521524).

## Modules complete in this genome
O-glycan biosynthesis, mucin type core (M00056)
